EMBL GEMs Mucilaginibacter pineti 47C3B: Glycolysis / Gluconeogenesis
Organism: Mucilaginibacter pineti 47C3B
25 reactions and 35 genes.
The model file names no subsystems; reactions are grouped by the subsystem or pathway that their identifiers have in BiGG, VMH, KEGG or MetaCyc, so a group may be only a fragment of its pathway.

1. Alcohol dehydrogenase (ethanol, NADP) (ALCD2y), EC 1.1.1.1, 1.1.1.184, 1.1.1.2
   Ethanol + NADP+ <=> Acetaldehyde + H+ + NADPH  (cytosol)
   Genes: WP_091144932.1 or WP_091148227.1

2. Enolase (ENO), EC 4.2.1.11
   D-Glycerate 2-phosphate <=> H2O + Phosphoenolpyruvate  (cytosol)
   Genes: WP_091145786.1

3. Pyruvate kinase (PYK), EC 2.7.1.40
   ADP + H+ + Phosphoenolpyruvate => ATP + Pyruvate  (cytosol)
   Genes: WP_091156978.1 or WP_091156982.1

4. Pyruvate dehydrogenase (PDH), EC 2.3.1.12
   CoA + NAD+ + Pyruvate => Acetyl-CoA + CO2 + NADH  (cytosol)
   Genes: WP_091143535.1 and WP_091144355.1 and WP_091152299.1

5. Phosphoenolpyruvate synthase (PPS), EC 2.7.9.2
   ATP + H2O + Pyruvate => AMP + 2 H+ + Phosphoenolpyruvate + Phosphate  (cytosol)
   Genes: WP_091155870.1

6. Glucose-1-phosphatase (G1PPpp), EC 3.1.3.10
   D-Glucose 1-phosphate + H2O => D-Glucose + Phosphate  (periplasm)
   Genes: WP_091156942.1

7. Glucose 6 phosphate isomerase (G6PI3), EC 5.3.1.9
   Beta D glucose 6 phosphate <=> D-Fructose 6-phosphate  (cytosol)

8. Fructose 6-phosphate aldolase (F6PA), EC 4.1.2
   D-Fructose 6-phosphate <=> Dihydroxyacetone + Glyceraldehyde 3-phosphate  (cytosol)

9. Fructose-bisphosphate aldolase (FBA), EC 4.1.2.13
   D-Fructose 1,6-bisphosphate <=> Dihydroxyacetone phosphate + Glyceraldehyde 3-phosphate  (cytosol)
   Genes: WP_091142476.1

10. Triose-phosphate isomerase (TPI), EC 5.3.1.1
   Dihydroxyacetone phosphate <=> Glyceraldehyde 3-phosphate  (cytosol)
   Genes: WP_091144675.1 or WP_091156358.1

11. Glyceraldehyde-3-phosphate dehydrogenase (GAPD), EC 1.2.1.59
   Glyceraldehyde 3-phosphate + NAD+ + Phosphate <=> 3-Phospho-D-glyceroyl phosphate + H+ + NADH  (cytosol)
   Genes: WP_091143742.1 or WP_091149656.1 or WP_091156362.1

12. Glyceraldehyde-3-phosphate dehydrogenase (NAD(P)+) (phosphorylating) (GAPDi_nadp), EC 1.2.1.59
   3-Phospho-D-glyceroyl phosphate + H+ + NADPH => Glyceraldehyde 3-phosphate + NADP+ + Phosphate  (cytosol)
   Genes: WP_091143742.1

13. Phosphoglycerate kinase (PGK), EC 2.7.2.3
   3-Phospho-D-glycerate + ATP <=> 3-Phospho-D-glyceroyl phosphate + ADP  (cytosol)
   Genes: WP_091156358.1

14. Phosphofructokinase (PFK), EC 2.7.1.11
   ATP + D-Fructose 6-phosphate => ADP + D-Fructose 1,6-bisphosphate + H+  (cytosol)
   Genes: WP_091149654.1 or WP_091151516.1

15. Fructose-bisphosphatase (FBP), EC 3.1.3.11
   D-Fructose 1,6-bisphosphate + H2O => D-Fructose 6-phosphate + Phosphate  (cytosol)
   Genes: WP_091144217.1

16. Glucose-6-phosphate isomerase (PGI), EC 5.3.1.9
   D-Glucose 6-phosphate <=> D-Fructose 6-phosphate  (cytosol)
   Genes: WP_091150120.1

17. Glycine-cleavage complex (GCCc), EC 1.8.1.4
   NAD+ + Dihydrolipolprotein => H+ + NADH + Lipoylprotein  (cytosol)
   Genes: WP_091149961.1 or WP_091152299.1

18. Hexokinase (D-glucose:ATP) (HEX1), EC 2.7.1.2
   ATP + D-Glucose => ADP + D-Glucose 6-phosphate + H+  (cytosol)
   Genes: WP_091152827.1 or WP_091156298.1

19. PEPCK re (PEPCK_re), EC 4.1.1.32
   GTP + Oxaloacetate => CO2 + GDP + Phosphoenolpyruvate  (cytosol)
   Genes: WP_091144215.1

20. Phosphoglycerate mutase (PGM), EC 5.4.2.12
   D-Glycerate 2-phosphate <=> 3-Phospho-D-glycerate  (cytosol)
   Genes: WP_091142680.1 or WP_091142702.1 or WP_091145929.1 or WP_091149682.1

21. 1,4-alpha-glucan branching enzyme (glycogen -> bglycogen) (GLBRAN2), EC 2.4.1.18
   Glycogen => Branching glycogen  (cytosol)
   Genes: WP_091149658.1

22. Glycogen debranching enzyme (bglycogen -> glycogen) (GLDBRAN2), EC 2.4.1.18
   Branching glycogen => Glycogen  (cytosol)
   Genes: WP_091142434.1 or WP_091152423.1

23. Glycogen phosphorylase (GLCP)
   Glycogen + Phosphate => D-Glucose 1-phosphate  (cytosol)
   Genes: WP_091149658.1 or WP_091154065.1

24. Glucose-1-phosphate adenylyltransferase (GLGC), EC 2.7.7.27
   ATP + D-Glucose 1-phosphate + H+ => ADPglucose + Diphosphate  (cytosol)
   Genes: WP_091156942.1

25. Glycogen synthase (ADPGlc) (GLCS1), EC 2.4.1.21
   ADPglucose => ADP + Glycogen + H+  (cytosol)
   Genes: WP_091149399.1 or WP_091150408.1 or WP_091156938.1

Genes: WP_091144932.1, WP_091148227.1, WP_091145786.1, WP_091142476.1, WP_091144217.1, WP_091156942.1, WP_091143742.1, WP_091149656.1, WP_091156362.1, WP_091149961.1, WP_091152299.1, WP_091149658.1, WP_091154065.1, WP_091149399.1, WP_091150408.1, WP_091156938.1, WP_091142434.1, WP_091152423.1, WP_091152827.1, WP_091156298.1, WP_091143535.1, WP_091144355.1, WP_091144215.1, WP_091149654.1, WP_091151516.1, WP_091150120.1, WP_091156358.1, WP_091142680.1, WP_091142702.1, WP_091145929.1, WP_091149682.1, WP_091155870.1, WP_091156978.1, WP_091156982.1, WP_091144675.1